Pathway: Lysine biosynthesis - Geobacillus sp. Y412MC52
KEGG pathway gya00300
Organism: Geobacillus sp. Y412MC52 (Prokaryotes > Bacteria > Bacilli > Geobacillus)
Derived from the reference map by orthology, which does not show that the pathway is active here.
Class: Metabolism > Amino acid metabolism

[Lysine biosynthesis, acetyl-DAP pathway, aspartate => lysine (module M00525, complete in this genome)]
(1) L-Aspartate => 4-Phospho-L-aspartate. ATP + L-Aspartate <=> ADP + 4-Phospho-L-aspartate (R00480, EC 2.7.2.4). Catalysed by aspartate kinase: GYMC52_1185, GYMC52_3323.
(2) 4-Phospho-L-aspartate => L-Aspartate 4-semialdehyde. L-Aspartate 4-semialdehyde + Orthophosphate + NADP+ <=> 4-Phospho-L-aspartate + NADPH + H+ (R02291, EC 1.2.1.11). Catalysed by aspartate-semialdehyde dehydrogenase: GYMC52_1184.
(3) L-Aspartate 4-semialdehyde => (2S,4S)-4-Hydroxy-2,3,4,5-tetrahydrodipicolinate. L-Aspartate 4-semialdehyde + Pyruvate <=> (2S,4S)-4-Hydroxy-2,3,4,5-tetrahydrodipicolinate + H2O (R10147, EC 4.3.3.7). Catalysed by 4-hydroxy-tetrahydrodipicolinate synthase: GYMC52_1186, GYMC52_3138.
(4) (2S,4S)-4-Hydroxy-2,3,4,5-tetrahydrodipicolinate => 2,3,4,5-Tetrahydrodipicolinate. 2,3,4,5-Tetrahydrodipicolinate + NAD+ + H2O <=> (2S,4S)-4-Hydroxy-2,3,4,5-tetrahydrodipicolinate + NADH + H+ (R04198, EC 1.17.1.8). Catalysed by 4-hydroxy-tetrahydrodipicolinate reductase: GYMC52_2167. Alternatively: 2,3,4,5-Tetrahydrodipicolinate + NADP+ + H2O <=> (2S,4S)-4-Hydroxy-2,3,4,5-tetrahydrodipicolinate + NADPH + H+ (R04199, EC 1.17.1.8). Catalysed by 4-hydroxy-tetrahydrodipicolinate reductase: GYMC52_2167.
(5) 2,3,4,5-Tetrahydrodipicolinate => N-Acetyl-L-2-amino-6-oxopimelate. 2,3,4,5-Tetrahydrodipicolinate + Acetyl-CoA + H2O <=> N-Acetyl-L-2-amino-6-oxopimelate + CoA (R04364, EC 2.3.1.89). Catalysed by tetrahydrodipicolinate N-acetyltransferase: GYMC52_0950.
(6) N-Acetyl-L-2-amino-6-oxopimelate => N6-Acetyl-LL-2,6-diaminoheptanedioate. N6-Acetyl-LL-2,6-diaminoheptanedioate + 2-Oxoglutarate <=> N-Acetyl-L-2-amino-6-oxopimelate + L-Glutamate (R04467, EC 2.6.1.-). Catalysed by aminotransferase: GYMC52_0936.
(7) N6-Acetyl-LL-2,6-diaminoheptanedioate <=> LL-2,6-Diaminoheptanedioate. N6-Acetyl-LL-2,6-diaminoheptanedioate + H2O <=> Acetate + LL-2,6-Diaminoheptanedioate (R02733, EC 3.5.1.47). Catalysed by N-acetyldiaminopimelate deacetylase: GYMC52_0951.
(8) LL-2,6-Diaminoheptanedioate <=> meso-2,6-Diaminoheptanedioate (R02735, EC 5.1.1.7). Catalysed by diaminopimelate epimerase: GYMC52_3057.
(9) meso-2,6-Diaminoheptanedioate => L-Lysine. meso-2,6-Diaminoheptanedioate <=> L-Lysine + CO2 (R00451, EC 4.1.1.20). Catalysed by diaminopimelate decarboxylase: GYMC52_2280.

[Lysine biosynthesis, succinyl-DAP pathway, aspartate => lysine (module M00016, partly present)]
(1) L-Aspartate => 4-Phospho-L-aspartate. Reaction R00480 (GYMC52_1185, GYMC52_3323), as in step 1 of module M00525.
(2) 4-Phospho-L-aspartate => L-Aspartate 4-semialdehyde. Reaction R02291 (GYMC52_1184), as in step 2 of module M00525.
(3) L-Aspartate 4-semialdehyde => (2S,4S)-4-Hydroxy-2,3,4,5-tetrahydrodipicolinate. Reaction R10147 (GYMC52_1186, GYMC52_3138), as in step 3 of module M00525.
(4) (2S,4S)-4-Hydroxy-2,3,4,5-tetrahydrodipicolinate => 2,3,4,5-Tetrahydrodipicolinate. Reaction R04198 (GYMC52_2167), as in step 4 of module M00525. Alternatively: Reaction R04199 (GYMC52_2167), as in step 4 of module M00525.
(5) 2,3,4,5-Tetrahydrodipicolinate => N-Succinyl-2-L-amino-6-oxoheptanedioate. Reaction R04365. No gene is listed for this step.
(6) N-Succinyl-2-L-amino-6-oxoheptanedioate <=> N-Succinyl-LL-2,6-diaminoheptanedioate. N-Succinyl-LL-2,6-diaminoheptanedioate + 2-Oxoglutarate <=> N-Succinyl-2-L-amino-6-oxoheptanedioate + L-Glutamate (R04475, EC 2.6.1.17). Catalysed by acetylornithine/N-succinyldiaminopimelate aminotransferase: GYMC52_0720.
(7) N-Succinyl-LL-2,6-diaminoheptanedioate => LL-2,6-Diaminoheptanedioate. N-Succinyl-LL-2,6-diaminoheptanedioate + H2O <=> Succinate + LL-2,6-Diaminoheptanedioate (R02734, EC 3.5.1.18). Catalysed by succinyl-diaminopimelate desuccinylase: GYMC52_2877.
(8) LL-2,6-Diaminoheptanedioate <=> meso-2,6-Diaminoheptanedioate. Reaction R02735 (GYMC52_3057), as in step 8 of module M00525.
(9) meso-2,6-Diaminoheptanedioate => L-Lysine. Reaction R00451 (GYMC52_2280), as in step 9 of module M00525.

[Further reactions]
* 2,3,4,5-Tetrahydrodipicolinate <=> LL-2,6-Diaminoheptanedioate. LL-2,6-Diaminoheptanedioate + 2-Oxoglutarate <=> 2,3,4,5-Tetrahydrodipicolinate + L-Glutamate + H2O (R07613, EC 2.6.1.83). Catalysed by LL-diaminopimelate aminotransferase: GYMC52_0373, GYMC52_1723.
* meso-2,6-Diaminoheptanedioate => UDP-N-acetylmuramoyl-L-alanyl-gamma-D-glutamyl-meso-2,6-diaminopimelate. ATP + UDP-N-acetylmuramoyl-L-alanyl-D-glutamate + meso-2,6-Diaminoheptanedioate <=> ADP + Orthophosphate + UDP-N-acetylmuramoyl-L-alanyl-gamma-D-glutamyl-meso-2,6-diaminopimelate (R02788, EC 6.3.2.13). Catalysed by UDP-N-acetylmuramoyl-L-alanyl-D-glutamate--2,6-diaminopimelate ligase: GYMC52_1015.
* UDP-N-acetylmuramoyl-L-alanyl-gamma-D-glutamyl-meso-2,6-diaminopimelate => UDP-N-acetylmuramoyl-L-alanyl-D-glutamyl-6-carboxy-L-lysyl-D-alanyl-D-alanine. ATP + UDP-N-acetylmuramoyl-L-alanyl-gamma-D-glutamyl-meso-2,6-diaminopimelate + D-Alanyl-D-alanine <=> ADP + Orthophosphate + UDP-N-acetylmuramoyl-L-alanyl-D-glutamyl-6-carboxy-L-lysyl-D-alanyl-D-alanine (R04617, EC 6.3.2.10). Catalysed by UDP-N-acetylmuramoyl-tripeptide--D-alanyl-D-alanine ligase: GYMC52_0207.
* L-Homoserine <=> L-Aspartate 4-semialdehyde. L-Homoserine + NAD+ <=> L-Aspartate 4-semialdehyde + NADH + H+ (R01773, EC 1.1.1.3). Catalysed by homoserine dehydrogenase: GYMC52_3064.
* L-Homoserine <=> L-Aspartate 4-semialdehyde. L-Homoserine + NADP+ <=> L-Aspartate 4-semialdehyde + NADPH + H+ (R01775, EC 1.1.1.3). Catalysed by homoserine dehydrogenase: GYMC52_3064.

[Compounds on the reference map, across all species]
Acetyl-CoA; 2-Oxoglutarate; L-Lysine; L-Aspartate; L-Homoserine; 2-Oxoadipate; L-Aspartate 4-semialdehyde; N6-(L-1,3-Dicarboxypropyl)-L-lysine; LL-2,6-Diaminoheptanedioate; meso-2,6-Diaminoheptanedioate; L-2-Aminoadipate; (R)-2-Hydroxybutane-1,2,4-tricarboxylate; 4-Phospho-L-aspartate; L-2-Amino-6-oxoheptanedioate; 2,3,4,5-Tetrahydrodipicolinate; (Z)-But-1-ene-1,2,4-tricarboxylate; L-2-Aminoadipate 6-semialdehyde; N6-Acetyl-LL-2,6-diaminoheptanedioate; N-Succinyl-LL-2,6-diaminoheptanedioate; N-Succinyl-2-L-amino-6-oxoheptanedioate; UDP-N-acetylmuramoyl-L-alanyl-gamma-D-glutamyl-meso-2,6-diaminopimelate; UDP-N-acetylmuramoyl-L-alanyl-D-glutamyl-6-carboxy-L-lysyl-D-alanyl-D-alanine; alpha-Aminoadipoyl-S-acyl enzyme; N-Acetyl-L-2-amino-6-oxopimelate; L-2-Aminoadipate adenylate; Homoisocitrate; L-Pyrrolysine; LysW-gamma-L-alpha-aminoadipate; LysW-gamma-L-alpha-aminoadipyl 6-phosphate; LysW-gamma-L-alpha-aminoadipate 6-semialdehyde; LysW-gamma-L-lysine; (2S,4S)-4-Hydroxy-2,3,4,5-tetrahydrodipicolinate; (2R,3R)-3-Methylornithine; (2R,3R)-3-Methylornithinyl-N6-lysine; (2R,3R)-3-Methylglutamyl-5-semialdehyde-N6-lysine

[Modules complete in this genome]
* Lysine biosynthesis, DAP aminotransferase pathway, aspartate => lysine (M00527)
* Lysine biosynthesis, acetyl-DAP pathway, aspartate => lysine (M00525)

[Related pathways]
* Glycolysis / Gluconeogenesis; Citrate cycle (TCA cycle); Alanine, aspartate and glutamate metabolism; Glycine, serine and threonine metabolism; Lysine degradation; Peptidoglycan biosynthesis; Pyruvate metabolism
